Calvin cycle in Rhizobium gallicum bv. gallicum R602sp

Class: Carbohydrate biosynthesis. Proteins placed by automatic annotation (unreviewed entries).

Member: fructose-bisphosphate aldolase (EC 4.1.2.13). Genes: RGR602_CH03106 (A0A0B4X788), RGR602_PA00071 (A0A0B4XA39), cbbA (RGR602_PC00586, A0A0B4XBY8), RGR602_PC01555 (A0A0B4XEQ4)
  beta-D-fructose 1,6-bisphosphate = D-glyceraldehyde 3-phosphate + dihydroxyacetone phosphate [RHEA:14729]
